AGORA2 Spirosoma linguale DSM 74: Peptide metabolism
Organism: Spirosoma linguale DSM 74
18 reactions and 6 genes.

- L-alanyl-L-aspartate + H2O <-> L-alanine + L-aspartate in the cytosol. Hydrolysis of L-alanyl-L-aspartate (EC 3.4.11.23), encoded by (g.1845.peg.5297 or g.1845.peg.3592) or g.1845.peg.3539 or (g.1845.peg.5686 or g.1845.peg.5411) or g.1845.peg.3716 or g.1845.peg.3716. MetaNetX MNXR63966.
- L-alanyl-L-glutamine + H2O <-> L-alanine + L-glutamine in the cytosol. Hydrolysis of L-alanyl-L-glutamine (EC 3.4.11.23), encoded by (g.1845.peg.5297 or g.1845.peg.3592) or g.1845.peg.3539 or (g.1845.peg.5411 or g.1845.peg.5686) or g.1845.peg.3716 or g.1845.peg.3716. MetaNetX MNXR63967.
- L-alanyl-L-glutamate + H2O <-> L-alanine + L-glutamate in the cytosol. Hydrolysis of L-alanyl-L-glutamate (EC 3.4.11.23), encoded by (g.1845.peg.3592 or g.1845.peg.5297) or g.1845.peg.3539 or (g.1845.peg.5411 or g.1845.peg.5686) or g.1845.peg.3716 or g.1845.peg.3716. MetaNetX MNXR46338.
- L-alanylglycine + H2O <-> L-alanine + Glycine in the cytosol. Hydrolysis of L-alanylglycine (EC 3.4.11.23), encoded by (g.1845.peg.3592 or g.1845.peg.5297) or g.1845.peg.3539 or (g.1845.peg.5411 or g.1845.peg.5686) or g.1845.peg.3716 or g.1845.peg.3716. MetaNetX MNXR63968.
- L-alanyl-L-histidine + H2O <-> L-alanine + L-histidine in the cytosol. Hydrolysis of L-alanyl-L-histidine (EC 3.4.11.23), encoded by (g.1845.peg.5297 or g.1845.peg.3592) or g.1845.peg.3539 or (g.1845.peg.5411 or g.1845.peg.5686) or g.1845.peg.3716 or g.1845.peg.3716. MetaNetX MNXR63969.
- L-alanyl-L-leucine + H2O <-> L-alanine + L-leucine in the cytosol. Hydrolysis of L-alanyl-L-leucine (EC 3.4.11.23), encoded by (g.1845.peg.3592 or g.1845.peg.5297) or g.1845.peg.3539 or (g.1845.peg.5411 or g.1845.peg.5686) or g.1845.peg.3716 or g.1845.peg.3716. MetaNetX MNXR14387.
- L-alanyl-L-threonine + H2O <-> L-alanine + L-threonine in the cytosol. Hydrolysis of L-alanyl-L-threonine (EC 3.4.11.23), encoded by (g.1845.peg.5297 or g.1845.peg.3592) or g.1845.peg.3539 or (g.1845.peg.5411 or g.1845.peg.5686) or g.1845.peg.3716 or g.1845.peg.3716. MetaNetX MNXR80879.
- H2O + L-methionyl-L-alanine <-> L-alanine + L-methionine in the cytosol. Hydrolysis of L-methionyl-L-alanine (EC 3.4.11.23), encoded by (g.1845.peg.3592 or g.1845.peg.5297) or g.1845.peg.3539 or (g.1845.peg.5686 or g.1845.peg.5411) or g.1845.peg.3716 or g.1845.peg.3716. MetaNetX MNXR80876.
- Glycyl-L-methionine + H2O <-> Glycine + L-methionine in the cytosol. Hydrolysis of Glycyl-L-methionine (EC 3.4.11.23), encoded by (g.1845.peg.5297 or g.1845.peg.3592) or g.1845.peg.3539 or (g.1845.peg.5686 or g.1845.peg.5411) or g.1845.peg.3716 or g.1845.peg.3716. MetaNetX MNXR63965.
- Glycyl-L-asparagine + H2O <-> L-asparagine + Glycine in the cytosol. Hydrolysis of Glycyl-L-asparagine (EC 3.4.11.23), encoded by (g.1845.peg.5297 or g.1845.peg.3592) or g.1845.peg.3539 or (g.1845.peg.5411 or g.1845.peg.5686) or g.1845.peg.3716 or g.1845.peg.3716. MetaNetX MNXR63971.
- Glycyl-L-aspartate + H2O <-> L-aspartate + Glycine in the cytosol. Hydrolysis of Glycyl-L-aspartate (EC 3.4.11.23), encoded by (g.1845.peg.5297 or g.1845.peg.3592) or g.1845.peg.3539 or (g.1845.peg.5411 or g.1845.peg.5686) or g.1845.peg.3716 or g.1845.peg.3716. MetaNetX MNXR63975.
- Glycyl-L-glutamine + H2O <-> L-glutamine + Glycine in the cytosol. Hydrolysis of Glycyl-L-glutamine (EC 3.4.11.23), encoded by (g.1845.peg.5297 or g.1845.peg.3592) or g.1845.peg.3539 or (g.1845.peg.5411 or g.1845.peg.5686) or g.1845.peg.3716 or g.1845.peg.3716. MetaNetX MNXR63972.
- Glycyl-L-glutamate + H2O <-> L-glutamate + Glycine in the cytosol. Hydrolysis of Glycyl-L-glutamate (EC 3.4.11.23), encoded by (g.1845.peg.3592 or g.1845.peg.5297) or g.1845.peg.3539 or (g.1845.peg.5411 or g.1845.peg.5686) or g.1845.peg.3716 or g.1845.peg.3716. MetaNetX MNXR63973.
- Glycylleucine + H2O <-> Glycine + L-leucine in the cytosol. Hydrolysis of Glycylleucine (EC 3.4.11.2), encoded by (g.1845.peg.5297 or g.1845.peg.3592) or g.1845.peg.3539 or (g.1845.peg.5686 or g.1845.peg.5411) or g.1845.peg.3716 or g.1845.peg.3716. MetaNetX MNXR100349.
- Glycylphenylalanine + H2O <-> Glycine + L-phenylalanine in the cytosol. Hydrolysis of Glycylphenylalanine (EC 3.4.11.2), encoded by (g.1845.peg.5297 or g.1845.peg.3592) or g.1845.peg.3539 or (g.1845.peg.5411 or g.1845.peg.5686) or g.1845.peg.3716 or g.1845.peg.3716. MetaNetX MNXR100357.
- Glycylproline + H2O <-> Glycine + L-proline in the cytosol. Hydrolysis of Prolylglycine (EC 3.4.13.18), encoded by (g.1845.peg.3592 or g.1845.peg.5297) or g.1845.peg.3539 or (g.1845.peg.5686 or g.1845.peg.5411) or g.1845.peg.3716 or g.1845.peg.3716. MetaNetX MNXR100360.
- Glycyl-L-tyrosine + H2O <-> Glycine + L-tyrosine in the cytosol. Hydrolysis of Glycyl-L-tyrosine (EC 3.4.11.23), encoded by (g.1845.peg.5297 or g.1845.peg.3592) or g.1845.peg.3539 or (g.1845.peg.5686 or g.1845.peg.5411) or g.1845.peg.3716 or g.1845.peg.3716. MetaNetX MNXR29607.
- Gly-Cys + H2O -> L-cysteine + Glycine in the cytosol. Gly-Cys aminopeptidase, encoded by (g.1845.peg.5297 or g.1845.peg.3592) or g.1845.peg.3539 or (g.1845.peg.5411 or g.1845.peg.5686) or g.1845.peg.3716 or g.1845.peg.3716. MetaNetX MNXR29604.

Genes: g.1845.peg.5297, g.1845.peg.3592, g.1845.peg.3539, g.1845.peg.5686, g.1845.peg.5411, g.1845.peg.3716